MapMan bin: Solute transport > channels > VIC superfamily > voltage-gated calcium cation channel (TPC)
Species: Aegilops tauschii
Database: MapMan bin assignment (PLAZA 5.0)
Identifier: 24.3.2.1
Parent bin: Solute transport > channels > VIC superfamily

Genes assigned to this bin (1):
- AET3Gv20645400
